Organism: Mus musculus (translated from human by orthology)
Evidence: text mining, prediction, high-throughput screens or automatic expansion of pathway diagrams; not curated as such by hand

Text-mined or predicted regulation:
1. Transcription factors without a cited paper, each regulates transcription of [this gene product]: Cebpa, Ctcf, Egr1, Esr1, Stat1, Vdr [PAZAR, DoRothEA confidence D]; Etv4 [ReMap, DoRothEA confidence D]; Fos [JASPAR, PAZAR, DoRothEA confidence C]; Hnf4a [HOCOMOCO, PAZAR, DoRothEA confidence C]; Jund [ENCODE-proximal]

Target: Iqcn
Identifier: A0A9L6JPS2